A KEGG organism pathway
Organism: Candidatus Andeanibacterium colombiense (Prokaryotes > Bacteria > Alphaproteobacteria > Andeanibacterium)
Genes are placed on KEGG's reference pathway by orthology. The organism may not use every step.

Reaction sequence 1 (genes listed for only part of it)
Step 1: Palmitoyl-CoA => trans-Hexadec-2-enoyl-CoA. Palmitoyl-CoA + FAD <=> trans-Hexadec-2-enoyl-CoA + FADH2 (R01279, EC 1.3.8.7). Catalysed by acyl-CoA dehydrogenase: P0Y56_14810.
Step 2: trans-Hexadec-2-enoyl-CoA <=> (S)-3-Hydroxyhexadecanoyl-CoA. (S)-3-Hydroxyhexadecanoyl-CoA <=> trans-Hexadec-2-enoyl-CoA + H2O (R04738, EC 4.2.1.17). Catalysed by enoyl-CoA hydratase: P0Y56_06805.
Step 3: (S)-3-Hydroxyhexadecanoyl-CoA <=> 3-Oxopalmitoyl-CoA. Reaction R04737. No gene is listed for this step.
Step 4: 3-Oxopalmitoyl-CoA <=> Tetradecanoyl-CoA + Acetyl-CoA. Tetradecanoyl-CoA + Acetyl-CoA <=> CoA + 3-Oxopalmitoyl-CoA (R03991, EC 2.3.1.16). Catalysed by acetyl-CoA acyltransferase: P0Y56_09730.
Step 5: Tetradecanoyl-CoA => trans-Tetradec-2-enoyl-CoA. Tetradecanoyl-CoA + FAD <=> trans-Tetradec-2-enoyl-CoA + FADH2 (R03990, EC 1.3.8.7). Catalysed by acyl-CoA dehydrogenase: P0Y56_14810.
Step 6: trans-Tetradec-2-enoyl-CoA <=> (S)-3-Hydroxytetradecanoyl-CoA. (S)-3-Hydroxytetradecanoyl-CoA <=> trans-Tetradec-2-enoyl-CoA + H2O (R04740, EC 4.2.1.17). Catalysed by enoyl-CoA hydratase: P0Y56_06805.
Step 7: (S)-3-Hydroxytetradecanoyl-CoA <=> 3-Oxotetradecanoyl-CoA. Reaction R04739. No gene is listed for this step.
Step 8: 3-Oxotetradecanoyl-CoA <=> Lauroyl-CoA + Acetyl-CoA. Lauroyl-CoA + Acetyl-CoA <=> CoA + 3-Oxotetradecanoyl-CoA (R03858, EC 2.3.1.16). Catalysed by acetyl-CoA acyltransferase: P0Y56_09730.
Step 9: Lauroyl-CoA => 2-trans-Dodecenoyl-CoA. Lauroyl-CoA + FAD <=> 2-trans-Dodecenoyl-CoA + FADH2 (R03857, EC 1.3.8.7). Catalysed by acyl-CoA dehydrogenase: P0Y56_14810.
Step 10: 2-trans-Dodecenoyl-CoA <=> (S)-3-Hydroxydodecanoyl-CoA. (S)-3-Hydroxydodecanoyl-CoA <=> 2-trans-Dodecenoyl-CoA + H2O (R04170, EC 4.2.1.17). Catalysed by enoyl-CoA hydratase: P0Y56_06805.
Step 11: (S)-3-Hydroxydodecanoyl-CoA <=> 3-Oxododecanoyl-CoA. Reaction R04741. No gene is listed for this step.
Step 12: 3-Oxododecanoyl-CoA <=> Decanoyl-CoA + Acetyl-CoA. Decanoyl-CoA + Acetyl-CoA <=> CoA + 3-Oxododecanoyl-CoA (R04742, EC 2.3.1.16). Catalysed by acetyl-CoA acyltransferase: P0Y56_09730.
Step 13: Decanoyl-CoA => trans-Dec-2-enoyl-CoA. Decanoyl-CoA + FAD <=> trans-Dec-2-enoyl-CoA + FADH2 (R04754, EC 1.3.8.7). Catalysed by acyl-CoA dehydrogenase: P0Y56_14810.
Step 14: trans-Dec-2-enoyl-CoA <=> (S)-Hydroxydecanoyl-CoA. (S)-Hydroxydecanoyl-CoA <=> trans-Dec-2-enoyl-CoA + H2O (R04744, EC 4.2.1.17). Catalysed by enoyl-CoA hydratase: P0Y56_06805.
Step 15: (S)-Hydroxydecanoyl-CoA <=> 3-Oxodecanoyl-CoA. Reaction R04743. No gene is listed for this step.
Step 16: 3-Oxodecanoyl-CoA <=> Octanoyl-CoA + Acetyl-CoA. Octanoyl-CoA + Acetyl-CoA <=> CoA + 3-Oxodecanoyl-CoA (R03778, EC 2.3.1.16). Catalysed by acetyl-CoA acyltransferase: P0Y56_09730.
Step 17: Octanoyl-CoA => trans-Oct-2-enoyl-CoA. Octanoyl-CoA + FAD <=> trans-Oct-2-enoyl-CoA + FADH2 (R03777, EC 1.3.8.7). Catalysed by acyl-CoA dehydrogenase: P0Y56_14810.
Step 18: trans-Oct-2-enoyl-CoA <=> (S)-3-Hydroxyoctanoyl-CoA. (S)-3-Hydroxyoctanoyl-CoA <=> trans-Oct-2-enoyl-CoA + H2O (R04746, EC 4.2.1.17). Catalysed by enoyl-CoA hydratase: P0Y56_06805.
Step 19: (S)-3-Hydroxyoctanoyl-CoA <=> 3-Oxooctanoyl-CoA. Reaction R04745. No gene is listed for this step.
Step 20: 3-Oxooctanoyl-CoA <=> Hexanoyl-CoA + Acetyl-CoA. Hexanoyl-CoA + Acetyl-CoA <=> CoA + 3-Oxooctanoyl-CoA (R04747, EC 2.3.1.16). Catalysed by acetyl-CoA acyltransferase: P0Y56_09730.
Step 21: Hexanoyl-CoA => trans-Hex-2-enoyl-CoA. Hexanoyl-CoA + FAD <=> trans-Hex-2-enoyl-CoA + FADH2 (R04751, EC 1.3.8.7). Catalysed by acyl-CoA dehydrogenase: P0Y56_14810.
Step 22: trans-Hex-2-enoyl-CoA <=> (S)-Hydroxyhexanoyl-CoA. (S)-Hydroxyhexanoyl-CoA <=> trans-Hex-2-enoyl-CoA + H2O (R04749, EC 4.2.1.17). Catalysed by enoyl-CoA hydratase: P0Y56_06805.
Step 23: (S)-Hydroxyhexanoyl-CoA <=> 3-Oxohexanoyl-CoA. Reaction R04748. No gene is listed for this step.
Step 24: 3-Oxohexanoyl-CoA <=> Butanoyl-CoA + Acetyl-CoA. Acetyl-CoA + Butanoyl-CoA <=> CoA + 3-Oxohexanoyl-CoA (R01177, EC 2.3.1.16, 2.3.1.9). Catalysed by acetyl-CoA C-acetyltransferase: P0Y56_01130, P0Y56_09730.
Step 25: Butanoyl-CoA => Crotonoyl-CoA. Butanoyl-CoA + FAD <=> FADH2 + Crotonoyl-CoA (R01175, EC 1.3.8.7). Catalysed by acyl-CoA dehydrogenase: P0Y56_14810.
Step 26: Crotonoyl-CoA <=> (S)-3-Hydroxybutanoyl-CoA. (S)-3-Hydroxybutanoyl-CoA <=> Crotonoyl-CoA + H2O (R03026, EC 4.2.1.17). Catalysed by enoyl-CoA hydratase: P0Y56_06805.
Step 27: (S)-3-Hydroxybutanoyl-CoA <=> Acetoacetyl-CoA. Reaction R01975. No gene is listed for this step.
Step 28: Acetoacetyl-CoA <=> Acetyl-CoA. 2 Acetyl-CoA <=> CoA + Acetoacetyl-CoA (R00238, EC 2.3.1.16, 2.3.1.9). Catalysed by acetyl-CoA C-acetyltransferase: P0Y56_01130, P0Y56_09730.

Further reactions
* Hexadecanoic acid <=> Palmitoyl-CoA. ATP + Hexadecanoic acid + CoA <=> AMP + Palmitoyl-CoA + Diphosphate (R01280, EC 6.2.1.3). Catalysed by long-chain-fatty-acid---CoA ligase: P0Y56_10455, P0Y56_10840.
* Glutaryl-CoA => Crotonoyl-CoA. Glutaryl-CoA + FAD <=> FADH2 + Crotonoyl-CoA + CO2 (R02487, EC 1.3.8.6). Catalysed by glutaryl-CoA dehydrogenase: P0Y56_05410.
* Primary alcohol <=> Aldehyde. Primary alcohol + NAD+ <=> Aldehyde + NADH + H+ (R00623, EC 1.1.1.1). Catalysed by S-(hydroxymethyl)glutathione dehydrogenase / alcohol dehydrogenase: P0Y56_08365.
* Aldehyde <=> Fatty acid. Aldehyde + NAD+ + H2O <=> Fatty acid + NADH + H+ (R00631, EC 1.2.1.3). Catalysed by aldehyde dehydrogenase (NAD+): P0Y56_05795, P0Y56_13040, P0Y56_13905, P0Y56_15920, P0Y56_16330.
* Oxidized rubredoxin => Reduced rubredoxin. 2 Reduced rubredoxin + NAD+ + H+ <=> 2 Oxidized rubredoxin + NADH (R02000, EC 1.18.1.3). Catalysed by 3-phenylpropionate/trans-cinnamate dioxygenase ferredoxin reductase component: P0Y56_09980, P0Y56_15845.

The pathway described above: Fatty acid degradation - Candidatus Andeanibacterium colombiense
KEGG pathway acob00071
Class: Metabolism > Lipid metabolism

Modules complete in this genome
* beta-Oxidation, acyl-CoA synthesis (M00086)
